Organism: Carica papaya
Source: MapMan bin assignment (PLAZA 5.0)

Genes assigned to this bin (1):
- Cpa.g.sc222.7

MapMan bin: Cellular respiration > glycolysis > methylglyoxal degradation > D-lactate dehydrogenase
Identifier: 2.1.2.4
Parent bin: Cellular respiration > glycolysis > methylglyoxal degradation
